Organism: Corynebacterium aquilae DSM 44791. Proteins placed by automatic annotation (unreviewed entries).

Sub-pathway: L-homoserine from L-aspartate
Step 1 of 3: aspartate kinase (EC 2.7.2.4). Genes: CAQU_00740 (A0A1L7CDH2)
  L-aspartate + ATP = 4-phospho-L-aspartate + ADP [RHEA:23776]
Step 2 of 3: aspartate-semialdehyde dehydrogenase (EC 1.2.1.11). Genes: asd (CAQU_00755, A0A1L7CDF6)
  L-aspartate 4-semialdehyde + phosphate + NADP(+) = 4-phospho-L-aspartate + NADPH + H(+) [RHEA:24284]
Step 3 of 3: homoserine dehydrogenase (EC 1.1.1.3). Genes: CAQU_05115 (A0A1L7CFD4)
  L-homoserine + NAD(+) = L-aspartate 4-semialdehyde + NADH + H(+) [RHEA:15757]
  L-homoserine + NADP(+) = L-aspartate 4-semialdehyde + NADPH + H(+) [RHEA:15761]

Sub-pathway: L-methionine from L-homocysteine (MetH route)
Step 1 of 1: methionine synthase (EC 2.1.1.13). Genes: CAQU_06395 (A0A1L7CFW2)
  (6S)-5-methyl-5,6,7,8-tetrahydrofolate + L-homocysteine = (6S)-5,6,7,8-tetrahydrofolate + L-methionine [RHEA:11172]

Pathway: L-methionine biosynthesis via de novo pathway (amino-acid biosynthesis) in Corynebacterium aquilae DSM 44791.
